5-phospho-alpha-D-ribose 1-diphosphate biosynthesis in Shimia isoporae

Class: Metabolic intermediate biosynthesis. Proteins placed by automatic annotation (unreviewed entries).

Sub-pathway: 5-phospho-alpha-D-ribose 1-diphosphate from D-ribose 5-phosphate (route I)
Step 1 of 1: ribose-phosphate diphosphokinase (EC 2.7.6.1). Genes: prs (BXY66_0174, A0A4R1NKH4)
  D-ribose 5-phosphate + ATP = 5-phospho-alpha-D-ribose 1-diphosphate + AMP + H(+) [RHEA:15609]

Sub-pathway: 5-phospho-alpha-D-ribose 1-diphosphate from D-ribose 5-phosphate (route II)
Step 3 of 3: ribose 1,5-bisphosphate phosphokinase (EC 2.7.4.23). Genes: phnN (BXY66_2416, A0A4R1N337)
  alpha-D-ribose 1,5-bisphosphate + ATP = 5-phospho-alpha-D-ribose 1-diphosphate + ADP [RHEA:20109]

Not placed at a step:
Member: phosphopentomutase (EC 5.4.2.7). Genes: deoB (BXY66_2307, A0A4R1NY82)
  2-deoxy-alpha-D-ribose 1-phosphate = 2-deoxy-D-ribose 5-phosphate [RHEA:27658]
  alpha-D-ribose 1-phosphate = D-ribose 5-phosphate [RHEA:18793]
